IMP biosynthesis via de novo pathway in Planctopirus hydrillae

Class: Purine metabolism. Proteins placed by automatic annotation (unreviewed entries).

Sub-pathway: IMP from 5-formamido-1-(5-phospho-D-ribosyl)imidazole-4-carboxamide
Step 1 of 1: IMP cyclohydrolase (EC 3.5.4.10); phosphoribosylaminoimidazolecarboxamide formyltransferase (EC 2.1.2.3). Genes: purH (A6X21_22705, A0A1C3ED49)
  IMP + H2O = 5-formamido-1-(5-phospho-D-ribosyl)imidazole-4-carboxamide [RHEA:18445]
  (6R)-10-formyltetrahydrofolate + 5-amino-1-(5-phospho-beta-D-ribosyl)imidazole-4-carboxamide = 5-formamido-1-(5-phospho-D-ribosyl)imidazole-4-carboxamide + (6S)-5,6,7,8-tetrahydrofolate [RHEA:22192]

Sub-pathway: N(1)-(5-phospho-D-ribosyl)glycinamide from 5-phospho-alpha-D-ribose 1-diphosphate
Step 1 of 2: amidophosphoribosyltransferase (EC 2.4.2.14). Genes: purF (A6X21_12980, A0A1C3E5T0)
  5-phospho-beta-D-ribosylamine + L-glutamate + diphosphate = 5-phospho-alpha-D-ribose 1-diphosphate + L-glutamine + H2O [RHEA:14905]
Step 2 of 2: phosphoribosylamine--glycine ligase (EC 6.3.4.13). Genes: purD (A6X21_20025, A0A1C3EHC3)
  5-phospho-beta-D-ribosylamine + glycine + ATP = N(1)-(5-phospho-beta-D-ribosyl)glycinamide + ADP + phosphate + H(+) [RHEA:17453]

Sub-pathway: N(2)-formyl-N(1)-(5-phospho-D-ribosyl)glycinamide from N(1)-(5-phospho-D-ribosyl)glycinamide (10-formyl THF route)
Step 1 of 1: phosphoribosylglycinamide formyltransferase 1 (EC 2.1.2.2). Genes: purN (A6X21_19910, A0A1C3EHA3)
  N(1)-(5-phospho-beta-D-ribosyl)glycinamide + (6R)-10-formyltetrahydrofolate = N(2)-formyl-N(1)-(5-phospho-beta-D-ribosyl)glycinamide + (6S)-5,6,7,8-tetrahydrofolate + H(+) [RHEA:15053]

Sub-pathway: 5-amino-1-(5-phospho-D-ribosyl)imidazole from N(2)-formyl-N(1)-(5-phospho-D-ribosyl)glycinamide
Step 1 of 2: phosphoribosylformylglycinamidine synthase (EC 6.3.5.3). Genes: purL (A6X21_20280, A0A1C3EHH7)
  N(2)-formyl-N(1)-(5-phospho-beta-D-ribosyl)glycinamide + L-glutamine + ATP + H2O = 2-formamido-N(1)-(5-O-phospho-beta-D-ribosyl)acetamidine + L-glutamate + ADP + phosphate + H(+) [RHEA:17129]
Step 2 of 2: phosphoribosylformylglycinamidine cyclo-ligase (EC 6.3.3.1). Genes: purM (A6X21_11900, A0A1C3E5A5)
  2-formamido-N(1)-(5-O-phospho-beta-D-ribosyl)acetamidine + ATP = 5-amino-1-(5-phospho-beta-D-ribosyl)imidazole + ADP + phosphate + H(+) [RHEA:23032]

Sub-pathway: 5-amino-1-(5-phospho-D-ribosyl)imidazole-4-carboxylate from 5-amino-1-(5-phospho-D-ribosyl)imidazole (N5-CAIR route)
Step 1 of 2: 5-(carboxyamino)imidazole ribonucleotide synthase (EC 6.3.4.18). Genes: purK (A6X21_13270, A0A1C3E5W0)
  5-amino-1-(5-phospho-beta-D-ribosyl)imidazole + hydrogencarbonate + ATP = 5-carboxyamino-1-(5-phospho-D-ribosyl)imidazole + ADP + phosphate + 2 H(+) [RHEA:19317]
Step 2 of 2: 5-(carboxyamino)imidazole ribonucleotide mutase (EC 5.4.99.18). Genes: purE (A6X21_13265, A0A1C3E6A9)
  5-carboxyamino-1-(5-phospho-D-ribosyl)imidazole + H(+) = 5-amino-1-(5-phospho-D-ribosyl)imidazole-4-carboxylate [RHEA:13193]

Sub-pathway: 5-amino-1-(5-phospho-D-ribosyl)imidazole-4-carboxamide from 5-amino-1-(5-phospho-D-ribosyl)imidazole-4-carboxylate
Step 1 of 2: phosphoribosylaminoimidazolesuccinocarboxamide synthase (EC 6.3.2.6). Genes: purC (A6X21_15090, A0A1C3E3S2)
  5-amino-1-(5-phospho-D-ribosyl)imidazole-4-carboxylate + L-aspartate + ATP = (2S)-2-[5-amino-1-(5-phospho-beta-D-ribosyl)imidazole-4-carboxamido]succinate + ADP + phosphate + 2 H(+) [RHEA:22628]
Step 2 of 2: adenylosuccinate lyase (EC 4.3.2.2). Genes: A6X21_15175 (A0A1C3E3R1)
  N(6)-(1,2-dicarboxyethyl)-AMP = fumarate + AMP [RHEA:16853]
  (2S)-2-[5-amino-1-(5-phospho-beta-D-ribosyl)imidazole-4-carboxamido]succinate = 5-amino-1-(5-phospho-beta-D-ribosyl)imidazole-4-carboxamide + fumarate [RHEA:23920]
